Organism: Vagococcus vulneris. Proteins placed by automatic annotation (unreviewed entries).

Sub-pathway: glutathione from L-cysteine and L-glutamate
Step 1 of 2: glutamate--cysteine ligase (EC 6.3.2.2); glutathione synthase (EC 6.3.2.3). Genes: gshAB (CBF37_07145, A0A429ZXF5)
  L-cysteine + L-glutamate + ATP = gamma-L-glutamyl-L-cysteine + ADP + phosphate + H(+) [RHEA:13285]
  gamma-L-glutamyl-L-cysteine + glycine + ATP = glutathione + ADP + phosphate + H(+) [RHEA:13557]

Pathway: glutathione biosynthesis (sulfur metabolism) in Vagococcus vulneris.
